One subsystem of 512402.5 (emmamglass/ProbioticsAndWomensHealth), a genome-scale metabolic model of Mycobacterium heraklionense: 5 reactions and 11 genes.
The model file names no subsystems; reactions are grouped by the subsystem or pathway that their identifiers have in BiGG, VMH, KEGG or MetaCyc, so a group may be only a fragment of its pathway.
The model names genes by KEGG entries, such as xac:XAC2045. These are probably homologs, not this organism's own genes.

1. 3-Hydroxybutanoate:Nad+ Oxidoreductase, Glyoxysome, EC 1.1.1.30
   (R)-3-Hydroxybutanoate + NAD <-> NADH + H+ + Acetoacetate  (cytosol)
   Genes: xac:XAC2045

2. Succinyl-Coa:Acetoacetate Coa-Transferase, EC 2.8.3.5
   Acetoacetate + Succinyl-CoA <-> Succinate + Acetoacetyl-CoA  (cytosol)
   Genes: mter:4434518_01294 or mhib:MHIB_08580 or rha:RHA1_ro03781 or bfv:C628_06315 or rrt:4535765_04746

3. Hydroxymethylglutaryl Coa Synthase, Mitochondrial, EC 2.3.3.10, 4.1.3.5
   H2O + Acetyl-CoA + Acetoacetyl-CoA -> HMG-CoA + CoA + H+  (cytosol)
   Genes: dov:DSCO28_15440 or iis:EYM_01345 or abai:IMCC26256_111793

4. Hydroxymethylglutaryl Coenzyme A Lyase, EC 4.1.3.4
   HMG-CoA -> Acetyl-CoA + Acetoacetate  (cytosol)
   Genes: mhib:MHIB_22700

5. Acetoacetate Carboxy-Lyase (Acetone-Forming), EC 4.1.1.4
   H+ + Acetoacetate -> Acetone + CO2  (cytosol)
   Genes: plp:Ple7327_1006

Genes: mter:4434518_01294, mhib:MHIB_08580, rha:RHA1_ro03781, bfv:C628_06315, rrt:4535765_04746, dov:DSCO28_15440, iis:EYM_01345, abai:IMCC26256_111793, xac:XAC2045, plp:Ple7327_1006, mhib:MHIB_22700

Subsystem: Synthesis and degradation of ketone bodies